Organism: Dirofilaria immitis. Proteins placed by automatic annotation (unreviewed entries).

Sub-pathway: fumarate from succinate (eukaryal route)
Step 1 of 1: succinate dehydrogenase (EC 1.3.5.1). Genes: Q36744
  a quinone + succinate = fumarate + a quinol [RHEA:40523]

Pathway: tricarboxylic acid cycle (carbohydrate metabolism) in Dirofilaria immitis.
